Organism: Trifolium pratense
Source: MapMan bin assignment (PLAZA 5.0)

Granule initiation (4):
TPR.G11276, TPR.G15588, TPR.G15679, TPR.G29465

Biosynthesis (20):
TPR.G1045, TPR.G12440, TPR.G1271, TPR.G14059, TPR.G14440, TPR.G17409, TPR.G18118, TPR.G19389, TPR.G19537, TPR.G19833, TPR.G21618, TPR.G22544, TPR.G23129, TPR.G25465, TPR.G28355, TPR.G37065, TPR.G38178, TPR.G38243, TPR.G4839, TPR.G9945

Degradation (27):
TPR.G10006, TPR.G11188, TPR.G11755, TPR.G16104, TPR.G16553, TPR.G19046, TPR.G23137, TPR.G23186, TPR.G23750, TPR.G24224, TPR.G26412, TPR.G30106, TPR.G30795, TPR.G30824, TPR.G32466, TPR.G33281, TPR.G33481, TPR.G33918, TPR.G33932, TPR.G37803, TPR.G37858, TPR.G3795, TPR.G38127, TPR.G40064, TPR.G40801,
TPR.G8889, TPR.G9827

MapMan bin: Carbohydrate metabolism > starch metabolism
Identifier: 3.2
Parent bin: Carbohydrate metabolism
Child terms with annotated genes: Carbohydrate metabolism > starch metabolism > granule initiation (4); Carbohydrate metabolism > starch metabolism > biosynthesis (20); Carbohydrate metabolism > starch metabolism > degradation (27)
